# Protein biosynthesis > organelle machinery > mitochondrial ribosome biogenesis > large ribosomal subunit proteome > component uL3m

Organism: Arabidopsis thaliana
Source: MapMan bin assignment (MapMan store resource 532)

Genes assigned to this bin (1):
- RPL3P (ribosomal protein L3 plastid)

Identifier: 17.6.1.2.3
Parent bin: Protein biosynthesis > organelle machinery > mitochondrial ribosome biogenesis > large ribosomal subunit proteome
